Organism: Ruania alkalisoli RN3S43, genome GCF_014960965.1 (Actinomycetota); 4 of 24 orthologous groups of one pathway present.

- CysG, Uroporphyrinogen-III C-methyltransferase (COG0007; EC 2.1.1.107): IM660_RS07100 (WP_193498650.1, 407 aa)
  uroporphyrinogen III + 2 S-adenosyl-L-methionine = precorrin-2 + 2 S-adenosyl-L-homocysteine + H(+)
- BtuR, ATP:corrinoid adenosyltransferase (COG2109; EC 2.5.1.17): IM660_RS09305 (WP_246465294.1, 158 aa)
  (1) 2 cob(II)alamin + reduced [electron-transfer flavoprotein] + 2 ATP = 2 adenosylcob(III)alamin + 2 triphosphate + oxidized [electron-transfer flavoprotein] + 3 H(+). (2) 2 cob(II)yrinate a,c diamide + reduced [electron-transfer flavoprotein] + 2 ATP = 2 adenosylcob(III)yrinate a,c-diamide + 2 triphosphate + oxidized [electron-transfer flavoprotein] + 3 H(+)
- PduO, Cob(II)alamin adenosyltransferase (COG2096; EC 2.5.1.17): IM660_RS13095 (WP_193496110.1, 186 aa)
  (1) 2 cob(II)alamin + reduced [electron-transfer flavoprotein] + 2 ATP = 2 adenosylcob(III)alamin + 2 triphosphate + oxidized [electron-transfer flavoprotein] + 3 H(+). (2) 2 cob(II)yrinate a,c diamide + reduced [electron-transfer flavoprotein] + 2 ATP = 2 adenosylcob(III)yrinate a,c-diamide + 2 triphosphate + oxidized [electron-transfer flavoprotein] + 3 H(+)
- SirB, Sirohydrochlorin ferrochelatase (COG2138; EC 4.99.1.3): IM660_RS07125 (WP_193499277.1, 238 aa)
  (1) Co-sirohydrochlorin + 2 H(+) = sirohydrochlorin + Co(2+). (2) Co-precorrin-2 + 3 H(+) = precorrin-2 + Co(2+)
Not found in this genome: CobF (COG2243), CobJ (COG1010), CobM (COG2875), CobK (COG2099), CobL (COG2241), CobL (COG2242), CobH (COG2082), CobB (COG1797), CobN (COG1429), CobT2 (COG4547), CobQ (COG1492), CbiB (COG1270), CobY (COG2266), CobU (COG2087), CobS (COG0368), CbiK (COG4822), CbiG (COG2073), CbiD (COG1903), CobT (COG2038), CbiZ (COG1865)

Pathway or system: Cobalamine/B12 biosynthesis.
